7,8-dihydroneopterin triphosphate biosynthesis in Spirodela intermedia

Class: Cofactor biosynthesis. Proteins placed by automatic annotation (unreviewed entries).

Other members. Genes: SI8410_11015415 (A0A7I8L407)
